# Carbohydrate metabolism > starch metabolism > biosynthesis > ADP-glucose pyrophosphorylase

Organism: Phyllostachys edulis
Source: MapMan bin assignment (PLAZA 5.0)

Genes assigned to this bin (10):
PH02Gene09180 PH02Gene12545 PH02Gene13620 PH02Gene17166 PH02Gene25500 PH02Gene27047 PH02Gene27242 PH02Gene34129 PH02Gene40790 PH02Gene44838

Identifier: 3.2.2.3
Parent bin: Carbohydrate metabolism > starch metabolism > biosynthesis
